CD84
Organism: Sus scrofa

Receptors in cell-cell communication lists:
1. CD84: listed by ConnectomeDB2025; inferred from the human pair; PMID 11564780